Taurine biosynthesis in Drosophila mauritiana

Class: Organosulfur biosynthesis. Proteins placed by automatic annotation (unreviewed entries).

Sub-pathway: hypotaurine from L-cysteine
Step 1 of 2: cysteine dioxygenase (EC 1.13.11.20). Genes: LOC117136833 (A0A6P8JDV6)
  L-cysteine + O2 = 3-sulfino-L-alanine + H(+) [RHEA:20441]
